Phenylalanine metabolism in Collinsella intestinalis DSM 13280
Subsystem of AGORA2 Collinsella intestinalis DSM 13280, a genome-scale metabolic model of Collinsella intestinalis DSM 13280, version 2.01. It holds 11 reactions and 10 genes.

reaction | equation | compartment | EC | gene rule | PMID
3-deoxy-D-arabino-heptulosonate 7-phosphate synthetase | D-Erythrose 4-phosphate + H2O + Phosphoenolpyruvate → 2-Dehydro-3-deoxy-D-arabino-heptonate 7-phosphate + phosphate | cytosol | 4.1.2.15 | 521003.7.peg.1043 | -
3-dehydroquinate synthase | 2-Dehydro-3-deoxy-D-arabino-heptonate 7-phosphate → 3-Dehydroquinate + phosphate | cytosol | 4.2.3.4 | 521003.7.peg.1012 or 521003.7.peg.1042 | -
3-dehydroquinate dehydratase, irreversible | 3-Dehydroquinate → 3-Dehydroshikimate + H2O | cytosol | 4.2.1.10 | 521003.7.peg.1038 | -
shikimate dehydrogenase | 3-Dehydroshikimate + H+ + NADPH ⇌ NADP+ + Shikimate | cytosol | 1.1.1.25 | 521003.7.peg.1039 | -
shikimate kinase | ATP + Shikimate → ADP + H+ + Shikimate 5-phosphate | cytosol | 2.7.1.71 | 521003.7.1011_1.peg or 521003.7.1039_10_1_13.peg | -
3-phosphoshikimate 1-carboxyvinyltransferase | Phosphoenolpyruvate + Shikimate 5-phosphate ⇌ 5-O-(1-Carboxyvinyl)-3-phosphoshikimate + phosphate | cytosol | 2.5.1.19 | 521003.7.1041_6.peg | -
chorismate synthase | 5-O-(1-Carboxyvinyl)-3-phosphoshikimate → chorismate + phosphate | cytosol | 4.2.3.5 | 521003.7.1040.peg | -
chorismate mutase | chorismate → Prephenate | cytosol | 5.4.99.5 | 521003.7.1039_10_1_13.peg | -
L-arogenate:2-oxoglutarate aminotransferase | L-Arogenate + Oxaloacetate ⇌ L-aspartate + Prephenate | cytosol | 2.6.1.57 | 521003.7.688_21.peg | -
prephenate dehydratase | H+ + Prephenate → CO2 + H2O + keto-phenylpyruvate | cytosol | 4.2.1.51 | 521003.7.1039_10_1_13.peg | -
Phenylalanine Transaminase | 2-Oxoglutarate + L-phenylalanine ⇌ L-glutamate + keto-phenylpyruvate | cytosol | 2.6.1.1, 2.6.1.42, 2.6.1.5, 2.6.1.57, 2.6.1.58, 2.6.1.9 | 521003.7.688_21.peg | -

Genes: 521003.7.1039_10_1_13.peg, 521003.7.1040.peg, 521003.7.peg.1043, 521003.7.peg.1012, 521003.7.peg.1042, 521003.7.peg.1038, 521003.7.688_21.peg, 521003.7.1041_6.peg, 521003.7.peg.1039, 521003.7.1011_1.peg